# Integrated stress response (ISR) signaling pathway - Populus nigra (Lombardy poplar)
KEGG pathway pnz04156
Organism: Populus nigra (Lombardy poplar) (Eukaryotes > Plants > Eudicots > Willow family)
Genes are placed on KEGG's reference pathway by orthology. The organism may not use every step.
Class: Cellular Processes > Cell growth and death

## Genes
* 133704205: eukaryotic translation initiation factor 2 subunit alpha homolog [K03237]
* 133702385: uncharacterized protein LOC133702385 [K03239]
* 133695117: translation initiation factor eIF-2B subunit epsilon [K03240]
* 133698603: uncharacterized protein LOC133698603 [K03680]
* 133682289: uncharacterized protein LOC133682289 [K03754]
* 133697686: uncharacterized protein LOC133697686 isoform X1 [K03754]
* 133675098: chaperonin 60 subunit alpha 2, chloroplastic-like isoform X1 [K04077; EC 5.6.1.7]
* 133675467: chaperonin 60 subunit alpha 2, chloroplastic-like isoform X1 [K04077; EC 5.6.1.7]
* 133679946: ruBisCO large subunit-binding protein subunit alpha-like [K04077; EC 5.6.1.7]
* 133680853: chaperonin CPN60-2, mitochondrial [K04077; EC 5.6.1.7]
* 133690671: chaperonin CPN60-2, mitochondrial-like [K04077; EC 5.6.1.7]
* 133695861: chaperonin 60 subunit beta 4, chloroplastic-like isoform X1 [K04077; EC 5.6.1.7]
* 133699914: ruBisCO large subunit-binding protein subunit alpha [K04077; EC 5.6.1.7]
* 133701365: chaperonin 60 subunit beta 2, chloroplastic [K04077; EC 5.6.1.7]
* 133701824: chaperonin 60 subunit beta 2, chloroplastic-like [K04077; EC 5.6.1.7]
* 133702360: chaperonin CPN60-2, mitochondrial-like [K04077; EC 5.6.1.7]
* 133671404: heat shock protein 83 [K04079]
* 133668462: serine\/threonine-protein phosphatase PP1 isozyme 2-like isoform X1 [K06269; EC 3.1.3.16]
* 133670014: serine\/threonine-protein phosphatase PP1-like [K06269; EC 3.1.3.16]
* 133670015: serine\/threonine-protein phosphatase PP1-like [K06269; EC 3.1.3.16]
* 133676770: uncharacterized protein LOC133676770 [K06269; EC 3.1.3.16]
* 133678176: serine\/threonine-protein phosphatase PP1 [K06269; EC 3.1.3.16]
* 133680471: serine\/threonine-protein phosphatase PP1 isozyme 1 [K06269; EC 3.1.3.16]
* 133689974: serine\/threonine-protein phosphatase PP1-like [K06269; EC 3.1.3.16]
* 133694954: serine\/threonine-protein phosphatase PP1 [K06269; EC 3.1.3.16]
* 133697591: serine\/threonine-protein phosphatase PP1 isozyme 4 [K06269; EC 3.1.3.16]
* 133705512: serine\/threonine-protein phosphatase PP1 isozyme 3-like isoform X1 [K06269; EC 3.1.3.16]
* 133705695: serine\/threonine-protein phosphatase PP1 isozyme 4-like [K06269; EC 3.1.3.16]
* 133705849: serine\/threonine-protein phosphatase PP1 isozyme 2-like isoform X1 [K06269; EC 3.1.3.16]
* 133680644: serine\/threonine-protein kinase TOR-like isoform X1 [K07203; EC 2.7.11.1]
* 133698913: serine\/threonine-protein kinase TOR isoform X1 [K07203; EC 2.7.11.1]
* 133689132: regulatory-associated protein of TOR 1 isoform X1 [K07204]
* 133676685: target of rapamycin complex subunit LST8 [K08266]
* 133691187: autophagy-related protein 8C-like [K08341]
* 133691308: autophagy-related protein 8i-like [K08341]
* 133698887: autophagy-related protein 8B [K08341]
* 133704991: autophagy-related protein 8i-like [K08341]
* 133670068: lon protease homolog 1, mitochondrial-like [K08675; EC 3.4.21.53]
* 133693234: lon protease homolog 1, mitochondrial-like isoform X1 [K08675; EC 3.4.21.53]
* 133669655: luminal-binding protein 4-like [K09490; EC 5.6.1.10]
* 133678596: luminal-binding protein 5-like [K09490; EC 5.6.1.10]
* 133679149: luminal-binding protein 5 [K09490; EC 5.6.1.10]
* 133701693: luminal-binding protein 5-like [K09490; EC 5.6.1.10]
* 133676367: uncharacterized protein LOC133676367 [K11137]
* 133673361: eIF-2-alpha kinase GCN2 isoform X1 [K16196; EC 2.7.11.1]
* 133673379: uncharacterized protein LOC133673379 [K20403]
* 133677807: metalloendopeptidase OMA1, mitochondrial [K23010; EC 3.4.24.-]
